Pavir.9KG612500 targets (part 1 of 12)
Panicum virgatum, PlantRegMap

Genes with the motif in their promoter (18842):
Pavir.1KG000100, Pavir.1KG000800, Pavir.1KG000900, Pavir.1KG001600, Pavir.1KG001700, Pavir.1KG001800, Pavir.1KG002500, Pavir.1KG002700, Pavir.1KG002800, Pavir.1KG003000, Pavir.1KG003100, Pavir.1KG004000, Pavir.1KG004700, Pavir.1KG005100, Pavir.1KG005200, Pavir.1KG005300, Pavir.1KG005800, Pavir.1KG006200, Pavir.1KG007200, Pavir.1KG007300, Pavir.1KG007400, Pavir.1KG008000, Pavir.1KG008500, Pavir.1KG008600, Pavir.1KG008800,
Pavir.1KG010300, Pavir.1KG012000, Pavir.1KG012100, Pavir.1KG012500, Pavir.1KG012600, Pavir.1KG012700, Pavir.1KG012800, Pavir.1KG013200, Pavir.1KG013500, Pavir.1KG014000, Pavir.1KG014100, Pavir.1KG014200, Pavir.1KG014500, Pavir.1KG014700, Pavir.1KG015800, Pavir.1KG015900, Pavir.1KG016100, Pavir.1KG016200, Pavir.1KG016900, Pavir.1KG019200, Pavir.1KG019300, Pavir.1KG019400, Pavir.1KG019600, Pavir.1KG019800, Pavir.1KG020100,
Pavir.1KG020200, Pavir.1KG020700, Pavir.1KG021100, Pavir.1KG021200, Pavir.1KG021300, Pavir.1KG022200, Pavir.1KG022300, Pavir.1KG022400, Pavir.1KG022800, Pavir.1KG024100, Pavir.1KG024200, Pavir.1KG025000, Pavir.1KG025300, Pavir.1KG025400, Pavir.1KG026600, Pavir.1KG026900, Pavir.1KG027100, Pavir.1KG029000, Pavir.1KG029600, Pavir.1KG029700, Pavir.1KG029800, Pavir.1KG031000, Pavir.1KG032100, Pavir.1KG032200, Pavir.1KG032400,
Pavir.1KG032800, Pavir.1KG033000, Pavir.1KG033100, Pavir.1KG033600, Pavir.1KG034100, Pavir.1KG034900, Pavir.1KG035000, Pavir.1KG036200, Pavir.1KG036500, Pavir.1KG036600, Pavir.1KG037000, Pavir.1KG037300, Pavir.1KG037600, Pavir.1KG037800, Pavir.1KG037900, Pavir.1KG038100, Pavir.1KG039100, Pavir.1KG039300, Pavir.1KG039400, Pavir.1KG039700, Pavir.1KG040000, Pavir.1KG040200, Pavir.1KG040300, Pavir.1KG040700, Pavir.1KG041500,
Pavir.1KG042300, Pavir.1KG042400, Pavir.1KG042800, Pavir.1KG043700, Pavir.1KG044000, Pavir.1KG044200, Pavir.1KG044800, Pavir.1KG045300, Pavir.1KG045700, Pavir.1KG046400, Pavir.1KG046500, Pavir.1KG047200, Pavir.1KG047700, Pavir.1KG047900, Pavir.1KG048200, Pavir.1KG048300, Pavir.1KG049200, Pavir.1KG049300, Pavir.1KG049600, Pavir.1KG049700, Pavir.1KG050300, Pavir.1KG050900, Pavir.1KG051000, Pavir.1KG053400, Pavir.1KG053800,
Pavir.1KG055000, Pavir.1KG055100, Pavir.1KG055600, Pavir.1KG056400, Pavir.1KG056500, Pavir.1KG057700, Pavir.1KG057800, Pavir.1KG058000, Pavir.1KG058900, Pavir.1KG059300, Pavir.1KG060500, Pavir.1KG061400, Pavir.1KG061500, Pavir.1KG062700, Pavir.1KG066000, Pavir.1KG066400, Pavir.1KG066500, Pavir.1KG066600, Pavir.1KG068000, Pavir.1KG068300, Pavir.1KG070300, Pavir.1KG070400, Pavir.1KG070700, Pavir.1KG071700, Pavir.1KG071900,
Pavir.1KG072000, Pavir.1KG072500, Pavir.1KG073700, Pavir.1KG074500, Pavir.1KG075200, Pavir.1KG075300, Pavir.1KG075400, Pavir.1KG075800, Pavir.1KG076600, Pavir.1KG076800, Pavir.1KG077100, Pavir.1KG077800, Pavir.1KG078700, Pavir.1KG079300, Pavir.1KG079500, Pavir.1KG080300, Pavir.1KG081100, Pavir.1KG081500, Pavir.1KG081600, Pavir.1KG081800, Pavir.1KG082500, Pavir.1KG082600, Pavir.1KG082700, Pavir.1KG083700, Pavir.1KG084000,
Pavir.1KG084200, Pavir.1KG084500, Pavir.1KG084600, Pavir.1KG085700, Pavir.1KG087400, Pavir.1KG088600, Pavir.1KG089100, Pavir.1KG089400, Pavir.1KG089600, Pavir.1KG090700, Pavir.1KG091000, Pavir.1KG091200, Pavir.1KG091500, Pavir.1KG091700, Pavir.1KG091900, Pavir.1KG092000, Pavir.1KG092200, Pavir.1KG093600, Pavir.1KG094100, Pavir.1KG094900, Pavir.1KG095300, Pavir.1KG095500, Pavir.1KG095700, Pavir.1KG095900, Pavir.1KG096500,
Pavir.1KG097200, Pavir.1KG097500, Pavir.1KG097600, Pavir.1KG098300, Pavir.1KG099600, Pavir.1KG100000, Pavir.1KG100200, Pavir.1KG101000, Pavir.1KG101100, Pavir.1KG102100, Pavir.1KG102200, Pavir.1KG102800, Pavir.1KG103500, Pavir.1KG103600, Pavir.1KG103700, Pavir.1KG104200, Pavir.1KG104800, Pavir.1KG105000, Pavir.1KG105900, Pavir.1KG106400, Pavir.1KG107200, Pavir.1KG107300, Pavir.1KG107500, Pavir.1KG108100, Pavir.1KG108300,
Pavir.1KG108400, Pavir.1KG108900, Pavir.1KG109100, Pavir.1KG110000, Pavir.1KG110100, Pavir.1KG110400, Pavir.1KG110500, Pavir.1KG110600, Pavir.1KG110700, Pavir.1KG110800, Pavir.1KG111400, Pavir.1KG111900, Pavir.1KG112500, Pavir.1KG114700, Pavir.1KG115000, Pavir.1KG115300, Pavir.1KG116500, Pavir.1KG116900, Pavir.1KG117300, Pavir.1KG119000, Pavir.1KG119400, Pavir.1KG119500, Pavir.1KG119800, Pavir.1KG119900, Pavir.1KG120000,
Pavir.1KG120100, Pavir.1KG120200, Pavir.1KG120300, Pavir.1KG120600, Pavir.1KG122000, Pavir.1KG122700, Pavir.1KG123400, Pavir.1KG123500, Pavir.1KG123700, Pavir.1KG124300, Pavir.1KG126100, Pavir.1KG126700, Pavir.1KG126900, Pavir.1KG127300, Pavir.1KG127800, Pavir.1KG128200, Pavir.1KG129100, Pavir.1KG129300, Pavir.1KG129700, Pavir.1KG130200, Pavir.1KG130800, Pavir.1KG131100, Pavir.1KG132600, Pavir.1KG135100, Pavir.1KG135500,
Pavir.1KG135900, Pavir.1KG136200, Pavir.1KG136400, Pavir.1KG136800, Pavir.1KG136900, Pavir.1KG138500, Pavir.1KG138800, Pavir.1KG138900, Pavir.1KG139600, Pavir.1KG139700, Pavir.1KG140000, Pavir.1KG140300, Pavir.1KG141000, Pavir.1KG141600, Pavir.1KG142300, Pavir.1KG143000, Pavir.1KG143400, Pavir.1KG144600, Pavir.1KG145500, Pavir.1KG145600, Pavir.1KG146400, Pavir.1KG146800, Pavir.1KG148300, Pavir.1KG149400, Pavir.1KG149500,
Pavir.1KG150800, Pavir.1KG150900, Pavir.1KG151300, Pavir.1KG151500, Pavir.1KG151600, Pavir.1KG152100, Pavir.1KG153100, Pavir.1KG154000, Pavir.1KG154100, Pavir.1KG154500, Pavir.1KG155300, Pavir.1KG155400, Pavir.1KG156000, Pavir.1KG156300, Pavir.1KG157700, Pavir.1KG159000, Pavir.1KG159600, Pavir.1KG159800, Pavir.1KG160900, Pavir.1KG162500, Pavir.1KG162800, Pavir.1KG163300, Pavir.1KG164200, Pavir.1KG166300, Pavir.1KG166600,
Pavir.1KG167100, Pavir.1KG167300, Pavir.1KG170400, Pavir.1KG170600, Pavir.1KG171100, Pavir.1KG171800, Pavir.1KG172600, Pavir.1KG174000, Pavir.1KG174200, Pavir.1KG175200, Pavir.1KG175300, Pavir.1KG176000, Pavir.1KG176100, Pavir.1KG176900, Pavir.1KG178300, Pavir.1KG178400, Pavir.1KG180000, Pavir.1KG180100, Pavir.1KG180500, Pavir.1KG181200, Pavir.1KG181400, Pavir.1KG181600, Pavir.1KG181700, Pavir.1KG182200, Pavir.1KG182500,
Pavir.1KG182600, Pavir.1KG184800, Pavir.1KG185600, Pavir.1KG186100, Pavir.1KG186200, Pavir.1KG186700, Pavir.1KG187700, Pavir.1KG188500, Pavir.1KG190300, Pavir.1KG190700, Pavir.1KG191000, Pavir.1KG191200, Pavir.1KG191300, Pavir.1KG191400, Pavir.1KG192000, Pavir.1KG192500, Pavir.1KG192600, Pavir.1KG192700, Pavir.1KG193000, Pavir.1KG193100, Pavir.1KG193200, Pavir.1KG194200, Pavir.1KG194400, Pavir.1KG194600, Pavir.1KG198100,
Pavir.1KG198900, Pavir.1KG199200, Pavir.1KG199700, Pavir.1KG200400, Pavir.1KG201300, Pavir.1KG202300, Pavir.1KG202700, Pavir.1KG202800, Pavir.1KG203000, Pavir.1KG204200, Pavir.1KG204900, Pavir.1KG205500, Pavir.1KG206000, Pavir.1KG206600, Pavir.1KG207000, Pavir.1KG209600, Pavir.1KG209900, Pavir.1KG210500, Pavir.1KG210900, Pavir.1KG211500, Pavir.1KG213800, Pavir.1KG214100, Pavir.1KG214900, Pavir.1KG215000, Pavir.1KG215100,
Pavir.1KG215300, Pavir.1KG216200, Pavir.1KG217100, Pavir.1KG218100, Pavir.1KG218600, Pavir.1KG219900, Pavir.1KG220400, Pavir.1KG220500, Pavir.1KG220800, Pavir.1KG221500, Pavir.1KG222100, Pavir.1KG223000, Pavir.1KG223400, Pavir.1KG224200, Pavir.1KG224300, Pavir.1KG224600, Pavir.1KG224900, Pavir.1KG225300, Pavir.1KG225700, Pavir.1KG226500, Pavir.1KG226700, Pavir.1KG227000, Pavir.1KG227100, Pavir.1KG227400, Pavir.1KG227500,
Pavir.1KG227600, Pavir.1KG227800, Pavir.1KG228700, Pavir.1KG228800, Pavir.1KG229000, Pavir.1KG229400, Pavir.1KG230200, Pavir.1KG230500, Pavir.1KG232300, Pavir.1KG232900, Pavir.1KG233300, Pavir.1KG233500, Pavir.1KG234100, Pavir.1KG234700, Pavir.1KG236300, Pavir.1KG236400, Pavir.1KG236700, Pavir.1KG237100, Pavir.1KG237200, Pavir.1KG237300, Pavir.1KG237500, Pavir.1KG239100, Pavir.1KG240100, Pavir.1KG241000, Pavir.1KG242700,
Pavir.1KG243700, Pavir.1KG243800, Pavir.1KG244300, Pavir.1KG244400, Pavir.1KG246000, Pavir.1KG246200, Pavir.1KG247000, Pavir.1KG247200, Pavir.1KG247500, Pavir.1KG247600, Pavir.1KG248200, Pavir.1KG248300, Pavir.1KG248600, Pavir.1KG249400, Pavir.1KG250300, Pavir.1KG250500, Pavir.1KG250600, Pavir.1KG252100, Pavir.1KG252900, Pavir.1KG253000, Pavir.1KG253200, Pavir.1KG253400, Pavir.1KG254900, Pavir.1KG255700, Pavir.1KG257000,
Pavir.1KG257100, Pavir.1KG257500, Pavir.1KG257900, Pavir.1KG258400, Pavir.1KG259400, Pavir.1KG259500, Pavir.1KG260000, Pavir.1KG260500, Pavir.1KG260600, Pavir.1KG260900, Pavir.1KG261400, Pavir.1KG262300, Pavir.1KG262500, Pavir.1KG262800, Pavir.1KG263200, Pavir.1KG263900, Pavir.1KG264100, Pavir.1KG265100, Pavir.1KG266100, Pavir.1KG266500, Pavir.1KG266600, Pavir.1KG268400, Pavir.1KG269500, Pavir.1KG270600, Pavir.1KG270800,
Pavir.1KG271000, Pavir.1KG271100, Pavir.1KG271600, Pavir.1KG272000, Pavir.1KG272100, Pavir.1KG272400, Pavir.1KG272700, Pavir.1KG273100, Pavir.1KG273400, Pavir.1KG274200, Pavir.1KG274800, Pavir.1KG274900, Pavir.1KG276000, Pavir.1KG276300, Pavir.1KG276600, Pavir.1KG277700, Pavir.1KG279400, Pavir.1KG280500, Pavir.1KG281000, Pavir.1KG281100, Pavir.1KG281200, Pavir.1KG281500, Pavir.1KG282800, Pavir.1KG283100, Pavir.1KG283200,
Pavir.1KG283400, Pavir.1KG283500, Pavir.1KG283700, Pavir.1KG284300, Pavir.1KG284600, Pavir.1KG285400, Pavir.1KG286000, Pavir.1KG287100, Pavir.1KG287200, Pavir.1KG289600, Pavir.1KG290100, Pavir.1KG290300, Pavir.1KG290400, Pavir.1KG292000, Pavir.1KG292200, Pavir.1KG292300, Pavir.1KG292700, Pavir.1KG292800, Pavir.1KG293400, Pavir.1KG294100, Pavir.1KG294500, Pavir.1KG295100, Pavir.1KG296900, Pavir.1KG297100, Pavir.1KG297600,
Pavir.1KG297800, Pavir.1KG299100, Pavir.1KG299800, Pavir.1KG300100, Pavir.1KG300600, Pavir.1KG301300, Pavir.1KG304000, Pavir.1KG304300, Pavir.1KG304700, Pavir.1KG305200, Pavir.1KG305400, Pavir.1KG305700, Pavir.1KG306300, Pavir.1KG306500, Pavir.1KG307600, Pavir.1KG308400, Pavir.1KG308500, Pavir.1KG308800, Pavir.1KG309200, Pavir.1KG309700, Pavir.1KG309800, Pavir.1KG310000, Pavir.1KG310300, Pavir.1KG311700, Pavir.1KG312300,
Pavir.1KG312500, Pavir.1KG312700, Pavir.1KG312900, Pavir.1KG313100, Pavir.1KG313800, Pavir.1KG314000, Pavir.1KG314200, Pavir.1KG314500, Pavir.1KG314600, Pavir.1KG314800, Pavir.1KG314900, Pavir.1KG315400, Pavir.1KG316700, Pavir.1KG317000, Pavir.1KG317200, Pavir.1KG317300, Pavir.1KG317700, Pavir.1KG317800, Pavir.1KG318200, Pavir.1KG318400, Pavir.1KG319500, Pavir.1KG319600, Pavir.1KG320000, Pavir.1KG320100, Pavir.1KG321000,
Pavir.1KG321200, Pavir.1KG321300, Pavir.1KG321400, Pavir.1KG321900, Pavir.1KG322200, Pavir.1KG322300, Pavir.1KG322600, Pavir.1KG322900, Pavir.1KG323400, Pavir.1KG324000, Pavir.1KG324500, Pavir.1KG325700, Pavir.1KG326700, Pavir.1KG327300, Pavir.1KG327600, Pavir.1KG327800, Pavir.1KG328400, Pavir.1KG328600, Pavir.1KG329300, Pavir.1KG329600, Pavir.1KG330300, Pavir.1KG332300, Pavir.1KG332500, Pavir.1KG333200, Pavir.1KG333700,
Pavir.1KG333800, Pavir.1KG334300, Pavir.1KG334800, Pavir.1KG334900, Pavir.1KG335100, Pavir.1KG335700, Pavir.1KG336000, Pavir.1KG336100, Pavir.1KG336400, Pavir.1KG336800, Pavir.1KG337900, Pavir.1KG340000, Pavir.1KG340100, Pavir.1KG340200, Pavir.1KG340400, Pavir.1KG340700, Pavir.1KG340800, Pavir.1KG341400, Pavir.1KG341500, Pavir.1KG341800, Pavir.1KG342400, Pavir.1KG343500, Pavir.1KG343800, Pavir.1KG343900, Pavir.1KG344800,
Pavir.1KG345000, Pavir.1KG346400, Pavir.1KG346500, Pavir.1KG347000, Pavir.1KG347300, Pavir.1KG347400, Pavir.1KG347600, Pavir.1KG347800, Pavir.1KG348600, Pavir.1KG348700, Pavir.1KG348900, Pavir.1KG349000, Pavir.1KG349600, Pavir.1KG350200, Pavir.1KG350300, Pavir.1KG350700, Pavir.1KG351800, Pavir.1KG352100, Pavir.1KG354600, Pavir.1KG355000, Pavir.1KG355200, Pavir.1KG356300, Pavir.1KG357200, Pavir.1KG358000, Pavir.1KG358800,
Pavir.1KG360200, Pavir.1KG360400, Pavir.1KG360800, Pavir.1KG361900, Pavir.1KG362300, Pavir.1KG362800, Pavir.1KG363100, Pavir.1KG363200, Pavir.1KG363800, Pavir.1KG363900, Pavir.1KG364400, Pavir.1KG365500, Pavir.1KG365700, Pavir.1KG365800, Pavir.1KG366200, Pavir.1KG366400, Pavir.1KG366900, Pavir.1KG368100, Pavir.1KG368400, Pavir.1KG368800, Pavir.1KG370300, Pavir.1KG370500, Pavir.1KG371400, Pavir.1KG372000, Pavir.1KG372300,
Pavir.1KG372400, Pavir.1KG373100, Pavir.1KG373700, Pavir.1KG373900, Pavir.1KG374300, Pavir.1KG377300, Pavir.1KG377500, Pavir.1KG377900, Pavir.1KG378400, Pavir.1KG378500, Pavir.1KG379400, Pavir.1KG379500, Pavir.1KG380100, Pavir.1KG380500, Pavir.1KG382300, Pavir.1KG382400, Pavir.1KG383900, Pavir.1KG384600, Pavir.1KG385800, Pavir.1KG386800, Pavir.1KG387900, Pavir.1KG390200, Pavir.1KG390500, Pavir.1KG391400, Pavir.1KG392600,
Pavir.1KG393300, Pavir.1KG394000, Pavir.1KG394900, Pavir.1KG395100, Pavir.1KG395400, Pavir.1KG395700, Pavir.1KG395800, Pavir.1KG398000, Pavir.1KG398100, Pavir.1KG398500, Pavir.1KG398700, Pavir.1KG399200, Pavir.1KG399600, Pavir.1KG400400, Pavir.1KG401100, Pavir.1KG401500, Pavir.1KG401600, Pavir.1KG402000, Pavir.1KG402300, Pavir.1KG402800, Pavir.1KG403200, Pavir.1KG403900, Pavir.1KG404400, Pavir.1KG407000, Pavir.1KG407300,
Pavir.1KG407600, Pavir.1KG408900, Pavir.1KG410700, Pavir.1KG411700, Pavir.1KG411800, Pavir.1KG412400, Pavir.1KG412500, Pavir.1KG412700, Pavir.1KG413100, Pavir.1KG413700, Pavir.1KG414000, Pavir.1KG414900, Pavir.1KG415300, Pavir.1KG415500, Pavir.1KG415700, Pavir.1KG415900, Pavir.1KG416800, Pavir.1KG416900, Pavir.1KG417600, Pavir.1KG418000, Pavir.1KG418400, Pavir.1KG418600, Pavir.1KG419200, Pavir.1KG419300, Pavir.1KG419600,
Pavir.1KG420300, Pavir.1KG424000, Pavir.1KG425600, Pavir.1KG425700, Pavir.1KG426400, Pavir.1KG426500, Pavir.1KG426800, Pavir.1KG428200, Pavir.1KG428400, Pavir.1KG429300, Pavir.1KG429600, Pavir.1KG429800, Pavir.1KG430300, Pavir.1KG430400, Pavir.1KG430500, Pavir.1KG431500, Pavir.1KG432000, Pavir.1KG432200, Pavir.1KG432500, Pavir.1KG432600, Pavir.1KG432700, Pavir.1KG433000, Pavir.1KG433900, Pavir.1KG434900, Pavir.1KG435000,
Pavir.1KG436200, Pavir.1KG437100, Pavir.1KG437200, Pavir.1KG438000, Pavir.1KG438200, Pavir.1KG438800, Pavir.1KG439100, Pavir.1KG439200, Pavir.1KG439800, Pavir.1KG442000, Pavir.1KG445800, Pavir.1KG446100, Pavir.1KG447500, Pavir.1KG447900, Pavir.1KG448000, Pavir.1KG449500, Pavir.1KG450100, Pavir.1KG450200, Pavir.1KG450300, Pavir.1KG450700, Pavir.1KG451400, Pavir.1KG451500, Pavir.1KG452600, Pavir.1KG452800, Pavir.1KG453400,
Pavir.1KG454300, Pavir.1KG455000, Pavir.1KG455900, Pavir.1KG456200, Pavir.1KG456500, Pavir.1KG456600, Pavir.1KG456700, Pavir.1KG456800, Pavir.1KG457400, Pavir.1KG458600, Pavir.1KG459000, Pavir.1KG460900, Pavir.1KG461100, Pavir.1KG461300, Pavir.1KG461700, Pavir.1KG462600, Pavir.1KG464500, Pavir.1KG466200, Pavir.1KG467000, Pavir.1KG467600, Pavir.1KG468000, Pavir.1KG468600, Pavir.1KG468900, Pavir.1KG469200, Pavir.1KG469500,
Pavir.1KG470100, Pavir.1KG472000, Pavir.1KG472200, Pavir.1KG472300, Pavir.1KG472600, Pavir.1KG472700, Pavir.1KG474400, Pavir.1KG475500, Pavir.1KG475700, Pavir.1KG475800, Pavir.1KG475900, Pavir.1KG476000, Pavir.1KG476400, Pavir.1KG478200, Pavir.1KG478700, Pavir.1KG478800, Pavir.1KG479400, Pavir.1KG480600, Pavir.1KG480700, Pavir.1KG481000, Pavir.1KG481200, Pavir.1KG481800, Pavir.1KG482300, Pavir.1KG483200, Pavir.1KG485300,
Pavir.1KG485500, Pavir.1KG485800, Pavir.1KG486000, Pavir.1KG486200, Pavir.1KG486700, Pavir.1KG488500, Pavir.1KG488600, Pavir.1KG489500, Pavir.1KG489800, Pavir.1KG490100, Pavir.1KG490600, Pavir.1KG491200, Pavir.1KG492000, Pavir.1KG492700, Pavir.1KG493000, Pavir.1KG493300, Pavir.1KG493400, Pavir.1KG493800, Pavir.1KG494000, Pavir.1KG494300, Pavir.1KG495400, Pavir.1KG495700, Pavir.1KG496200, Pavir.1KG496700, Pavir.1KG496800,
Pavir.1KG497000, Pavir.1KG497400, Pavir.1KG497600, Pavir.1KG498200, Pavir.1KG498400, Pavir.1KG498500, Pavir.1KG499800, Pavir.1KG500100, Pavir.1KG501200, Pavir.1KG501400, Pavir.1KG501900, Pavir.1KG502400, Pavir.1KG503600, Pavir.1KG505600, Pavir.1KG505900, Pavir.1KG506100, Pavir.1KG506400, Pavir.1KG506900, Pavir.1KG507600, Pavir.1KG507700, Pavir.1KG508200, Pavir.1KG508500, Pavir.1KG510100, Pavir.1KG510600, Pavir.1KG511500,
Pavir.1KG511700, Pavir.1KG513200, Pavir.1KG513600, Pavir.1KG513900, Pavir.1KG514400, Pavir.1KG514600, Pavir.1KG515400, Pavir.1KG515500, Pavir.1KG515600, Pavir.1KG515700, Pavir.1KG516000, Pavir.1KG516500, Pavir.1KG517100, Pavir.1KG517300, Pavir.1KG517600, Pavir.1KG518300, Pavir.1KG519700, Pavir.1KG520500, Pavir.1KG521100, Pavir.1KG521800, Pavir.1KG522400, Pavir.1KG522800, Pavir.1KG523300, Pavir.1KG523400, Pavir.1KG523500,
Pavir.1KG523700, Pavir.1KG523800, Pavir.1KG523900, Pavir.1KG524700, Pavir.1KG524900, Pavir.1KG526700, Pavir.1KG527700, Pavir.1KG528300, Pavir.1KG528400, Pavir.1KG528900, Pavir.1KG529000, Pavir.1KG529600, Pavir.1KG530200, Pavir.1KG531100, Pavir.1KG531200, Pavir.1KG531900, Pavir.1KG532200, Pavir.1KG534300, Pavir.1KG534700, Pavir.1KG534800, Pavir.1KG536000, Pavir.1KG536200, Pavir.1KG536400, Pavir.1KG536800, Pavir.1KG537700,
Pavir.1KG538000, Pavir.1KG538100, Pavir.1KG538800, Pavir.1KG538900, Pavir.1KG540600, Pavir.1KG540900, Pavir.1KG541000, Pavir.1KG541200, Pavir.1KG541300, Pavir.1KG541400, Pavir.1KG541600, Pavir.1KG541700, Pavir.1KG541900, Pavir.1KG542700, Pavir.1KG543600, Pavir.1KG544100, Pavir.1KG545000, Pavir.1KG545100, Pavir.1KG545200, Pavir.1KG545500, Pavir.1KG545800, Pavir.1KG546200, Pavir.1KG546500, Pavir.1KG546800, Pavir.1KG546900,
Pavir.1KG547000, Pavir.1KG547600, Pavir.1KG547800, Pavir.1KG548700, Pavir.1KG548800, Pavir.1KG549700, Pavir.1KG550900, Pavir.1KG551000, Pavir.1KG551800, Pavir.1KG553000, Pavir.1KG553300, Pavir.1KG553400, Pavir.1KG553800, Pavir.1KG554100, Pavir.1KG554200, Pavir.1KG555000, Pavir.1KG555300, Pavir.1KG555400, Pavir.1KG556800, Pavir.1KG557200, Pavir.1KG557300, Pavir.1KG557500, Pavir.1KG557600, Pavir.1KG558100, Pavir.1KG558900,
Pavir.1NG000100, Pavir.1NG000200, Pavir.1NG000600, Pavir.1NG000700, Pavir.1NG001200, Pavir.1NG001500, Pavir.1NG001700, Pavir.1NG002200, Pavir.1NG002400, Pavir.1NG002500, Pavir.1NG003800, Pavir.1NG004000, Pavir.1NG004100, Pavir.1NG004800, Pavir.1NG005700, Pavir.1NG006800, Pavir.1NG007200, Pavir.1NG007700, Pavir.1NG008600, Pavir.1NG008700, Pavir.1NG009400, Pavir.1NG009800, Pavir.1NG010400, Pavir.1NG010500, Pavir.1NG010700,
Pavir.1NG011100, Pavir.1NG011800, Pavir.1NG012000, Pavir.1NG013000, Pavir.1NG013100, Pavir.1NG013200, Pavir.1NG013600, Pavir.1NG014300, Pavir.1NG014400, Pavir.1NG016100, Pavir.1NG017200, Pavir.1NG017600, Pavir.1NG018600, Pavir.1NG019000, Pavir.1NG019200, Pavir.1NG019900, Pavir.1NG021800, Pavir.1NG022100, Pavir.1NG023100, Pavir.1NG023200, Pavir.1NG023300, Pavir.1NG023900, Pavir.1NG024800, Pavir.1NG025000, Pavir.1NG025200,
Pavir.1NG025400, Pavir.1NG025600, Pavir.1NG026400, Pavir.1NG027000, Pavir.1NG027100, Pavir.1NG027200, Pavir.1NG027400, Pavir.1NG028000, Pavir.1NG028300, Pavir.1NG028400, Pavir.1NG029000, Pavir.1NG029400, Pavir.1NG029800, Pavir.1NG030400, Pavir.1NG030500, Pavir.1NG030900, Pavir.1NG031000, Pavir.1NG031300, Pavir.1NG031400, Pavir.1NG031700, Pavir.1NG032300, Pavir.1NG033400, Pavir.1NG033600, Pavir.1NG034000, Pavir.1NG034100,
Pavir.1NG034600, Pavir.1NG034800, Pavir.1NG035100, Pavir.1NG036400, Pavir.1NG038300, Pavir.1NG039100, Pavir.1NG040200, Pavir.1NG040500, Pavir.1NG040600, Pavir.1NG041300, Pavir.1NG041400, Pavir.1NG041600, Pavir.1NG041800, Pavir.1NG041900, Pavir.1NG042300, Pavir.1NG042700, Pavir.1NG043000, Pavir.1NG043100, Pavir.1NG043300, Pavir.1NG043400, Pavir.1NG043700, Pavir.1NG043900, Pavir.1NG044200, Pavir.1NG044600, Pavir.1NG045100,
Pavir.1NG045300, Pavir.1NG045500, Pavir.1NG046300, Pavir.1NG046400, Pavir.1NG047500, Pavir.1NG047600, Pavir.1NG047700, Pavir.1NG047800, Pavir.1NG048000, Pavir.1NG048800, Pavir.1NG049900, Pavir.1NG050800, Pavir.1NG051000, Pavir.1NG051200, Pavir.1NG051300, Pavir.1NG051600, Pavir.1NG051800, Pavir.1NG052400, Pavir.1NG053700, Pavir.1NG054600, Pavir.1NG054900, Pavir.1NG056000, Pavir.1NG057100, Pavir.1NG057600, Pavir.1NG057700,
Pavir.1NG057900, Pavir.1NG058000, Pavir.1NG059100, Pavir.1NG059400, Pavir.1NG060000, Pavir.1NG060600, Pavir.1NG061900, Pavir.1NG062100, Pavir.1NG062200, Pavir.1NG062500, Pavir.1NG062600, Pavir.1NG062700, Pavir.1NG063100, Pavir.1NG064500, Pavir.1NG065200, Pavir.1NG065300, Pavir.1NG065900, Pavir.1NG067400, Pavir.1NG069400, Pavir.1NG070500, Pavir.1NG070900, Pavir.1NG072000, Pavir.1NG072800, Pavir.1NG073000, Pavir.1NG073600,
Pavir.1NG075000, Pavir.1NG076800, Pavir.1NG077200, Pavir.1NG077600, Pavir.1NG077900, Pavir.1NG078100, Pavir.1NG078300, Pavir.1NG078800, Pavir.1NG079200, Pavir.1NG079900, Pavir.1NG080500, Pavir.1NG081100, Pavir.1NG081200, Pavir.1NG081800, Pavir.1NG081900, Pavir.1NG082100, Pavir.1NG082500, Pavir.1NG085300, Pavir.1NG087200, Pavir.1NG088200, Pavir.1NG089200, Pavir.1NG089300, Pavir.1NG089500, Pavir.1NG091100, Pavir.1NG091200,
Pavir.1NG091500, Pavir.1NG091700, Pavir.1NG092500, Pavir.1NG093700, Pavir.1NG093800, Pavir.1NG094100, Pavir.1NG094300, Pavir.1NG094700, Pavir.1NG095200, Pavir.1NG096600, Pavir.1NG097200, Pavir.1NG097700, Pavir.1NG098900, Pavir.1NG099300, Pavir.1NG100000, Pavir.1NG100800, Pavir.1NG101500, Pavir.1NG101700, Pavir.1NG103100, Pavir.1NG103600, Pavir.1NG105200, Pavir.1NG105300, Pavir.1NG105700, Pavir.1NG106200, Pavir.1NG106300,
Pavir.1NG106600, Pavir.1NG107100, Pavir.1NG107700, Pavir.1NG108400, Pavir.1NG108500, Pavir.1NG108600, Pavir.1NG109500, Pavir.1NG109800, Pavir.1NG110400, Pavir.1NG110500, Pavir.1NG110800, Pavir.1NG110900, Pavir.1NG111700, Pavir.1NG112000, Pavir.1NG112100, Pavir.1NG113900, Pavir.1NG114100, Pavir.1NG114300, Pavir.1NG114500, Pavir.1NG114600, Pavir.1NG114700, Pavir.1NG115200, Pavir.1NG115600, Pavir.1NG116100, Pavir.1NG116300,
Pavir.1NG116500, Pavir.1NG116800, Pavir.1NG117000, Pavir.1NG117100, Pavir.1NG118800, Pavir.1NG119000, Pavir.1NG120400, Pavir.1NG120700, Pavir.1NG121200, Pavir.1NG121500, Pavir.1NG123000, Pavir.1NG124200, Pavir.1NG124600, Pavir.1NG124800, Pavir.1NG127000, Pavir.1NG127100, Pavir.1NG127600, Pavir.1NG128300, Pavir.1NG129600, Pavir.1NG130000, Pavir.1NG130200, Pavir.1NG130300, Pavir.1NG130400, Pavir.1NG130700, Pavir.1NG131500,
Pavir.1NG131600, Pavir.1NG131800, Pavir.1NG133200, Pavir.1NG134500, Pavir.1NG134600, Pavir.1NG136000, Pavir.1NG136400, Pavir.1NG136500, Pavir.1NG137400, Pavir.1NG138000, Pavir.1NG139400, Pavir.1NG139600, Pavir.1NG140800, Pavir.1NG140900, Pavir.1NG141700, Pavir.1NG142500, Pavir.1NG142700, Pavir.1NG143400, Pavir.1NG144000, Pavir.1NG145400, Pavir.1NG147300, Pavir.1NG148600, Pavir.1NG148700, Pavir.1NG149200, Pavir.1NG150200,
Pavir.1NG150900, Pavir.1NG151800, Pavir.1NG153500, Pavir.1NG154000, Pavir.1NG155500, Pavir.1NG157900, Pavir.1NG160400, Pavir.1NG160500, Pavir.1NG160600, Pavir.1NG161300, Pavir.1NG162100, Pavir.1NG162600, Pavir.1NG163000, Pavir.1NG163200, Pavir.1NG164800, Pavir.1NG166000, Pavir.1NG166700, Pavir.1NG168400, Pavir.1NG168800, Pavir.1NG169700, Pavir.1NG169800, Pavir.1NG170300, Pavir.1NG170700, Pavir.1NG172000, Pavir.1NG172200,
Pavir.1NG172700, Pavir.1NG173000, Pavir.1NG173500, Pavir.1NG175400, Pavir.1NG175700, Pavir.1NG176500, Pavir.1NG177300, Pavir.1NG178200, Pavir.1NG178300, Pavir.1NG179800, Pavir.1NG180100, Pavir.1NG181200, Pavir.1NG181400, Pavir.1NG181500, Pavir.1NG181600, Pavir.1NG181900, Pavir.1NG182800, Pavir.1NG183500, Pavir.1NG183600, Pavir.1NG184900, Pavir.1NG185100, Pavir.1NG185200, Pavir.1NG185300, Pavir.1NG186000, Pavir.1NG186400,
Pavir.1NG187200, Pavir.1NG187700, Pavir.1NG188800, Pavir.1NG189100, Pavir.1NG189300, Pavir.1NG190100, Pavir.1NG190900, Pavir.1NG191000, Pavir.1NG192100, Pavir.1NG192800, Pavir.1NG193300, Pavir.1NG193800, Pavir.1NG194000, Pavir.1NG194500, Pavir.1NG194600, Pavir.1NG194800, Pavir.1NG195000, Pavir.1NG195700, Pavir.1NG196700, Pavir.1NG196900, Pavir.1NG197100, Pavir.1NG197300, Pavir.1NG197500, Pavir.1NG197800, Pavir.1NG198400,
Pavir.1NG198900, Pavir.1NG199200, Pavir.1NG199400, Pavir.1NG200500, Pavir.1NG200900, Pavir.1NG201000, Pavir.1NG201600, Pavir.1NG204400, Pavir.1NG205000, Pavir.1NG206000, Pavir.1NG206300, Pavir.1NG208600, Pavir.1NG209000, Pavir.1NG211500, Pavir.1NG212700, Pavir.1NG213400, Pavir.1NG213700, Pavir.1NG214400, Pavir.1NG215000, Pavir.1NG215100, Pavir.1NG215400, Pavir.1NG215800, Pavir.1NG216200, Pavir.1NG216600, Pavir.1NG216700,
Pavir.1NG216900, Pavir.1NG217100, Pavir.1NG218100, Pavir.1NG219200, Pavir.1NG219800, Pavir.1NG220100, Pavir.1NG220800, Pavir.1NG221700, Pavir.1NG221900, Pavir.1NG222400, Pavir.1NG222900, Pavir.1NG224500, Pavir.1NG225500, Pavir.1NG226800, Pavir.1NG226900, Pavir.1NG227800, Pavir.1NG228900, Pavir.1NG229200, Pavir.1NG230000, Pavir.1NG231200, Pavir.1NG231600, Pavir.1NG232600, Pavir.1NG234000, Pavir.1NG234200, Pavir.1NG235000,
Pavir.1NG235600, Pavir.1NG237700, Pavir.1NG238300, Pavir.1NG238800, Pavir.1NG239100, Pavir.1NG239300, Pavir.1NG239800, Pavir.1NG240700, Pavir.1NG241500, Pavir.1NG241600, Pavir.1NG241700, Pavir.1NG242700, Pavir.1NG243700, Pavir.1NG244400, Pavir.1NG245300, Pavir.1NG245400, Pavir.1NG245500, Pavir.1NG245900, Pavir.1NG246700, Pavir.1NG246800, Pavir.1NG247500, Pavir.1NG248600, Pavir.1NG250100, Pavir.1NG251100, Pavir.1NG252000,
Pavir.1NG252400, Pavir.1NG252500, Pavir.1NG253000, Pavir.1NG254300, Pavir.1NG254700, Pavir.1NG255100, Pavir.1NG255400, Pavir.1NG255500, Pavir.1NG255600, Pavir.1NG256200, Pavir.1NG256600, Pavir.1NG256700, Pavir.1NG259400, Pavir.1NG259500, Pavir.1NG260100, Pavir.1NG260300, Pavir.1NG260400, Pavir.1NG260900, Pavir.1NG261100, Pavir.1NG261500, Pavir.1NG261600, Pavir.1NG262400, Pavir.1NG262700, Pavir.1NG263100, Pavir.1NG263200,
Pavir.1NG263300, Pavir.1NG263700, Pavir.1NG264100, Pavir.1NG265200, Pavir.1NG266800, Pavir.1NG266900, Pavir.1NG267900, Pavir.1NG268600, Pavir.1NG269000, Pavir.1NG269100, Pavir.1NG269300, Pavir.1NG269400, Pavir.1NG270100, Pavir.1NG271300, Pavir.1NG271800, Pavir.1NG273300, Pavir.1NG273900, Pavir.1NG274000, Pavir.1NG276100, Pavir.1NG276500, Pavir.1NG276700, Pavir.1NG277900, Pavir.1NG278100, Pavir.1NG278200, Pavir.1NG278300,
Pavir.1NG278600, Pavir.1NG278900, Pavir.1NG279200, Pavir.1NG280600, Pavir.1NG280800, Pavir.1NG281300, Pavir.1NG283300, Pavir.1NG283600, Pavir.1NG283900, Pavir.1NG284000, Pavir.1NG284400, Pavir.1NG284700, Pavir.1NG284800, Pavir.1NG284900, Pavir.1NG285000, Pavir.1NG285600, Pavir.1NG286700, Pavir.1NG287100, Pavir.1NG287400, Pavir.1NG287800, Pavir.1NG288000, Pavir.1NG288900, Pavir.1NG289000, Pavir.1NG289900, Pavir.1NG290800,
Pavir.1NG291700, Pavir.1NG292300, Pavir.1NG292900, Pavir.1NG293300, Pavir.1NG293500, Pavir.1NG293800, Pavir.1NG293900, Pavir.1NG294300, Pavir.1NG294800, Pavir.1NG295400, Pavir.1NG297000, Pavir.1NG298500, Pavir.1NG298900, Pavir.1NG299100, Pavir.1NG299500, Pavir.1NG299900, Pavir.1NG300000, Pavir.1NG302600, Pavir.1NG302800, Pavir.1NG303800, Pavir.1NG304000, Pavir.1NG304200, Pavir.1NG304300, Pavir.1NG304500, Pavir.1NG306100,
Pavir.1NG307000, Pavir.1NG307700, Pavir.1NG307800, Pavir.1NG308600, Pavir.1NG309000, Pavir.1NG309900, Pavir.1NG310100, Pavir.1NG310300, Pavir.1NG311000, Pavir.1NG311600, Pavir.1NG313200, Pavir.1NG314800, Pavir.1NG315400, Pavir.1NG316000, Pavir.1NG316400, Pavir.1NG317200, Pavir.1NG317400, Pavir.1NG317600, Pavir.1NG318600, Pavir.1NG319200, Pavir.1NG319700, Pavir.1NG320400, Pavir.1NG321400, Pavir.1NG321500, Pavir.1NG322800
